Siroheme biosynthesis in Salinihabitans flavidus

Class: Porphyrin-containing compound metabolism. Proteins placed by automatic annotation (unreviewed entries).

Sub-pathway: sirohydrochlorin from precorrin-2
Step 1 of 1: precorrin-2 dehydrogenase (EC 1.3.1.76). Genes: SAMN04490248_11937 (A0A1H8UBP8)
  precorrin-2 + NAD(+) = sirohydrochlorin + NADH + 2 H(+) [RHEA:15613]

Not placed at a step:
Other members. Genes: SAMN04490248_10614 (A0A1H8Q545)
